L-arginine biosynthesis in Wolbachia pipientis

Class: Amino-acid biosynthesis. Proteins placed by automatic annotation (unreviewed entries).

Sub-pathway: carbamoyl phosphate from bicarbonate
Step 1 of 1: carbamoyl-phosphate synthase (glutamine-hydrolyzing) (EC 6.3.5.5); carbamoyl-phosphate synthase (ammonia) (EC 6.3.4.16). Genes: carB (BIY23_04040, A0A1E7QJD5)
  hydrogencarbonate + L-glutamine + 2 ATP + H2O = carbamoyl phosphate + L-glutamate + 2 ADP + phosphate + 2 H(+) [RHEA:18633]
  hydrogencarbonate + NH4(+) + 2 ATP = carbamoyl phosphate + 2 ADP + phosphate + 2 H(+) [RHEA:18029]
